Organism: Isoalcanivorax pacificus W11-5. Proteins placed by automatic annotation (unreviewed entries).

Member: diacylglycerol O-acyltransferase (EC 2.3.1.20). Genes: S7S_18395 (A0A0B4XSB7)
  an acyl-CoA + a 1,2-diacyl-sn-glycerol = a triacyl-sn-glycerol + CoA [RHEA:10868]

Pathway: triacylglycerol biosynthesis (glycerolipid metabolism) in Isoalcanivorax pacificus W11-5.
